Glycosylphosphatidylinositol-anchor biosynthesis in Phasianus colchicus

Class: Glycolipid biosynthesis. Proteins placed by automatic annotation (unreviewed entries).

Member: N-acetylglucosaminylphosphatidylinositol deacetylase (EC 3.5.1.89). Genes: PIGL (A0A669PP89)
  a 6-(N-acetyl-alpha-D-glucosaminyl)-1-(1,2-diacyl-sn-glycero-3-phospho)-1D-myo-inositol + H2O = a 6-(alpha-D-glucosaminyl)-1-(1,2-diacyl-sn-glycero-3-phospho)-1D-myo-inositol + acetate [RHEA:11660]
Member: phosphatidylinositol N-acetylglucosaminyltransferase (EC 2.4.1.198). Genes: PIGA (A0A669PT01)
  a 1,2-diacyl-sn-glycero-3-phospho-(1D-myo-inositol) + UDP-N-acetyl-alpha-D-glucosamine = a 6-(N-acetyl-alpha-D-glucosaminyl)-1-(1,2-diacyl-sn-glycero-3-phospho)-1D-myo-inositol + UDP + H(+) [RHEA:14789]
Other members. Genes: ENSPCLG00000003536.1 (A0A669P5I0), PIGF (A0A669P5Z9), PIGK (A0A669P6B2), PIGN (A0A669PDG5), PIGW (A0A669PEE2), ENSPCLG00000006910.1 (A0A669PHC8), PIGM (A0A669PHV3), PIGC (A0A669PM71), ENSPCLG00000008413.1 (A0A669PNA8), PIGH (A0A669PT93), PIGG (A0A669QGV7), PIGO (A0A669QKB9), PIGU (A0A669QLW2), ENSPCLG00000020616.1 (A0A669QRI8)
